Pathway: Fructose and mannose metabolism - Rahnella aceris Y9602
KEGG pathway rah00051
Organism: Rahnella aceris Y9602 (Prokaryotes > Bacteria > Enterobacteria > Rahnella)
Derived from the reference map by orthology, which does not show that the pathway is active here.
Class: Metabolism > Carbohydrate metabolism

GDP-Man biosynthesis, Fru-6P => GDP-Man (module M01000, complete in this genome)
(1) D-Fructose 6-phosphate <=> D-Mannose 6-phosphate. D-Mannose 6-phosphate <=> D-Fructose 6-phosphate (R00772, EC 5.3.1.8). Catalysed by mannose-6-phosphate isomerase: Rahaq_2206.
(2) D-Mannose 6-phosphate <=> D-Mannose 1-phosphate (R01818, EC 5.4.2.8). Catalysed by phosphomannomutase: Rahaq_3591, Rahaq_4211.
(3) D-Mannose 1-phosphate => GDP-mannose. GTP + D-Mannose 1-phosphate <=> Diphosphate + GDP-mannose (R00885, EC 2.7.7.13). Catalysed by mannose-1-phosphate guanylyltransferase: Rahaq_3592.

Further reactions
- GDP-mannose => GDP-4-dehydro-6-deoxy-D-mannose. GDP-mannose <=> GDP-4-dehydro-6-deoxy-D-mannose + H2O (R00888, EC 4.2.1.47). Catalysed by GDPmannose 4,6-dehydratase: Rahaq_3588.
- D-Fructose => D-Fructose 6-phosphate. ATP + D-Fructose <=> ADP + D-Fructose 6-phosphate (R00760, EC 2.7.1.4). Catalysed by fructokinase: Rahaq_3400, Rahaq_4819.
- D-Fructose 6-phosphate => D-Fructose 1,6-bisphosphate. ATP + D-Fructose 6-phosphate <=> ADP + D-Fructose 1,6-bisphosphate (R00756, EC 2.7.1.11). Catalysed by 6-phosphofructokinase 1: Rahaq_4324; 6-phosphofructokinase 2: Rahaq_0773.
- D-Fructose 1,6-bisphosphate => D-Fructose 6-phosphate. D-Fructose 1,6-bisphosphate + H2O <=> D-Fructose 6-phosphate + Orthophosphate (R00762, EC 3.1.3.11). Catalysed by fructose-1,6-bisphosphatase II: Rahaq_4317; fructose-1,6-bisphosphatase I: Rahaq_0459.
- D-Fructose 1,6-bisphosphate <=> D-Glyceraldehyde 3-phosphate. D-Fructose 1,6-bisphosphate <=> Glycerone phosphate + D-Glyceraldehyde 3-phosphate (R01068, EC 4.1.2.13). Catalysed by fructose-bisphosphate aldolase, class II: Rahaq_3518; fructose-bisphosphate aldolase, class I: Rahaq_4478.
- D-Glyceraldehyde 3-phosphate <=> Glycerone phosphate (R01015, EC 5.3.1.1). Catalysed by triosephosphate isomerase (TIM): Rahaq_4322.
- D-Fructose 1-phosphate <=> Glycerone phosphate + D-Glyceraldehyde (R02568, EC 4.1.2.13). Catalysed by fructose-bisphosphate aldolase, class II: Rahaq_3518; fructose-bisphosphate aldolase, class I: Rahaq_4478.
- D-Fructose 1-phosphate => D-Fructose 1,6-bisphosphate. ATP + D-Fructose 1-phosphate <=> ADP + D-Fructose 1,6-bisphosphate (R13203, EC 2.7.1.56). Catalysed by 1-phosphofructokinase: Rahaq_1336.
- D-Fructose => D-Fructose 1-phosphate. Protein N(pi)-phospho-L-histidine + D-Fructose <=> Protein histidine + D-Fructose 1-phosphate (R03232, EC 2.7.1.202). Catalysed by fructose PTS system EIIBC or EIIC component: Rahaq_1337.
- D-Mannose => D-Mannose 6-phosphate. Protein N(pi)-phospho-L-histidine + D-Mannose <=> Protein histidine + D-Mannose 6-phosphate (R02630, EC 2.7.1.191). Catalysed by mannose PTS system EIIAB component: Rahaq_2898; mannose PTS system EIIC component: Rahaq_2899; mannose PTS system EIID component: Rahaq_2900.
- 2-(alpha-D-Mannosyl)-3-phosphoglycerate => 2-O-(alpha-D-Mannosyl)-D-glycerate. 2-(alpha-D-Mannosyl)-3-phosphoglycerate + H2O <=> 2-O-(alpha-D-Mannosyl)-D-glycerate + Orthophosphate (R05790, EC 3.1.3.70). Catalysed by mannosyl-3-phosphoglycerate phosphatase: Rahaq_2250.
- L-Rhamnose <=> L-Rhamnulose (R02437, EC 5.3.1.14). Catalysed by L-rhamnose isomerase: Rahaq_3844.
- L-Rhamnulose => L-Rhamnulose 1-phosphate. ATP + L-Rhamnulose <=> ADP + L-Rhamnulose 1-phosphate (R03014, EC 2.7.1.5). Catalysed by rhamnulokinase: Rahaq_3843.
- L-Rhamnulose 1-phosphate => (S)-Lactaldehyde + Glycerone phosphate. L-Rhamnulose 1-phosphate <=> Glycerone phosphate + (S)-Lactaldehyde (R02263, EC 4.1.2.19). Catalysed by rhamnulose-1-phosphate aldolase: Rahaq_3845.
- L-Rhamnonate => 2-Dehydro-3-deoxy-L-rhamnonate. L-Rhamnonate <=> 2-Dehydro-3-deoxy-L-rhamnonate + H2O (R03774, EC 4.2.1.90). Catalysed by L-rhamnonate dehydratase: Rahaq_0395.
- 2,4-Diketo-3-deoxy-L-fuconate => (S)-Lactate. 2,4-Diketo-3-deoxy-L-fuconate + H2O <=> (S)-Lactate + Pyruvate (R10691, EC 3.7.1.26). Catalysed by 2,4-didehydro-3-deoxy-L-rhamnonate hydrolase: Rahaq_4612.
- alpha-D-Glucose <=> D-Fructose (R00878, EC 5.3.1.5). Catalysed by xylose isomerase: Rahaq_0985, Rahaq_2579.
- D-Sorbitol => Sorbitol 6-phosphate. Protein N(pi)-phospho-L-histidine + D-Sorbitol <=> Protein histidine + Sorbitol 6-phosphate (R05820, EC 2.7.1.198). Catalysed by glucitol/sorbitol PTS system EIIA component: Rahaq_3682; glucitol/sorbitol PTS system EIIB component: Rahaq_3683; glucitol/sorbitol PTS system EIIC component: Rahaq_3684.
- Sorbitol 6-phosphate <=> D-Fructose 6-phosphate. Sorbitol 6-phosphate + NAD+ <=> D-Fructose 6-phosphate + NADH + H+ (R07133, EC 1.1.1.140). Catalysed by sorbitol-6-phosphate 2-dehydrogenase: Rahaq_3681.
- D-Allose => D-Allose 6-phosphate. ATP + D-Allose <=> ADP + D-Allose 6-phosphate (R03576, EC 2.7.1.55). Catalysed by allose kinase: Rahaq_3489.
- D-Allulose 6-phosphate <=> D-Fructose 6-phosphate (R09031, EC 5.1.3.-). Catalysed by D-allulose-6-phosphate 3-epimerase: Rahaq_3490.
- L-Fucono-1,5-lactone => L-Fuconate. L-Fucono-1,5-lactone + H2O <=> L-Fuconate (R10689, EC 3.1.1.120). Catalysed by L-fucono-1,5-lactonase: Rahaq_4614.
- L-Fuconate => 2-Dehydro-3-deoxy-L-fuconate. L-Fuconate <=> 2-Dehydro-3-deoxy-L-fuconate + H2O (R03688, EC 4.2.1.68). Catalysed by L-fuconate dehydratase: Rahaq_4613.
- 2-Dehydro-3-deoxy-L-fuconate => 2,4-Diketo-3-deoxy-L-fuconate. 2-Dehydro-3-deoxy-L-fuconate + NAD+ <=> 2,4-Diketo-3-deoxy-L-fuconate + NADH + H+ (R10690, EC 1.1.1.434). Catalysed by 2-dehydro-3-deoxy-L-fuconate 4-dehydrogenase: Rahaq_4611.
- beta-L-Fucopyranose => L-Fucono-1,5-lactone. beta-L-Fucopyranose + NADP+ <=> L-Fucono-1,5-lactone + NADPH + H+ (R13105, EC 1.1.1.435). Catalysed by L-fucose dehydrogenase: Rahaq_4615.
- D-Mannitol 1-phosphate <=> D-Fructose 6-phosphate. D-Mannitol 1-phosphate + NAD+ <=> D-Fructose 6-phosphate + NADH + H+ (R00758, EC 1.1.1.17). Catalysed by mannitol-1-phosphate 5-dehydrogenase: Rahaq_0034.
- D-Mannitol 1-phosphate <=> Mannitol. D-Mannitol 1-phosphate + H2O <=> Mannitol + Orthophosphate (R02167, EC 3.1.3.22). Catalysed by mannitol-1-/sugar-/sorbitol-6-phosphatase: Rahaq_1256; mannitol-1-/sugar-/sorbitol-6-/2-deoxyglucose-6-phosphatase: Rahaq_2841.
- Mannitol => D-Mannitol 1-phosphate. Protein N(pi)-phospho-L-histidine + Mannitol <=> Protein histidine + D-Mannitol 1-phosphate (R02704, EC 2.7.1.197). Catalysed by mannitol PTS system EIICBA or EIICB component: Rahaq_0033.

Other genes on the map
- Rahaq_4616: protein of unknown function DUF718 [K29028; EC 5.1.3.29]

Modules complete in this genome
- GDP-Man biosynthesis, Fru-6P => GDP-Man (M01000)
